KBase model GCF_000017505.1: Reactions with no subsystem (part 2 of 2)
Organism: Anaeromyxobacter sp. Fw109-5
223 reactions and 225 genes.

110. 6-methyl-3-hydroxy-octanoyl-ACP hydro-lyase (rxn05365_c0), EC 4.2.1.0
   6-methyl-3-hydroxy-octanoyl-ACP -> H2O + 6-methyl-trans-oct-2-enoyl-ACP  (cytosol)

111. 6-methyl-trans-oct-2-enoyl-ACP:NAD+ oxidoreductase (A-specific) (rxn05434_c0), EC 1.3.1.0
   NADH + H+ + 6-methyl-trans-oct-2-enoyl-ACP -> NAD + 6-methyl-octanoyl-ACP  (cytosol)
   Genes: ANAE109_RS16695 and ANAE109_RS18435

112. 6-methyl-octanoyl-ACP:malonyl-[acyl-carrier-protein] C-acyltransferase (decarboxylating) (rxn05367_c0), EC 2.3.1.0
   Malonyl-acyl-carrierprotein- + 6-methyl-octanoyl-ACP -> CO2 + ACP + 8-methyl-3-oxo-decanoyl-ACP  (cytosol)
   Genes: ANAE109_RS14040 and ANAE109_RS00025 and ANAE109_RS14020

113. 8-methyl-3-oxo-decanoyl-ACP:NADP+ oxidoreductase (rxn05368_c0), EC 1.1.1.0
   NADPH + H+ + 8-methyl-3-oxo-decanoyl-ACP <-> NADP + 8-methyl-3-hydroxy-decanoyl-ACP  (cytosol)
   Genes: ANAE109_RS03030 and ANAE109_RS13050 and ANAE109_RS16810 and ANAE109_RS08325 and ANAE109_RS18490 and ANAE109_RS14030 and ANAE109_RS22605

114. 8-methyl-3-hydroxy-decanoyl-ACP hydro-lyase (rxn05369_c0), EC 4.2.1.0
   8-methyl-3-hydroxy-decanoyl-ACP -> H2O + 8-methyl-trans-dec-2-enoyl-ACP  (cytosol)

115. 8-methyl-trans-dec-2-enoyl-ACP:NAD+ oxidoreductase (A-specific) (rxn05435_c0), EC 1.3.1.0
   NADH + H+ + 8-methyl-trans-dec-2-enoyl-ACP -> NAD + 8-methyl-decanoyl-ACP  (cytosol)
   Genes: ANAE109_RS16695 and ANAE109_RS18435

116. 8-methyl-decanoyl-ACP:malonyl-[acyl-carrier-protein] C-acyltransferase (decarboxylating) (rxn05371_c0), EC 2.3.1.0
   Malonyl-acyl-carrierprotein- + 8-methyl-decanoyl-ACP -> CO2 + ACP + 10-methyl-3-oxo-dodecanoyl-ACP  (cytosol)
   Genes: ANAE109_RS14040 and ANAE109_RS00025 and ANAE109_RS14020

117. 10-methyl-3-oxo-dodecanoyl-ACP:NADP+ oxidoreductase (rxn05372_c0), EC 1.1.1.0
   NADPH + H+ + 10-methyl-3-oxo-dodecanoyl-ACP <-> NADP + 10-methyl-3-hydroxy-dodecanoyl-ACP  (cytosol)
   Genes: ANAE109_RS03030 and ANAE109_RS13050 and ANAE109_RS16810 and ANAE109_RS08325 and ANAE109_RS18490 and ANAE109_RS14030 and ANAE109_RS22605

118. 10-methyl-3-hydroxy-dodecanoyl-ACP hydro-lyase (rxn05373_c0), EC 4.2.1.0
   10-methyl-3-hydroxy-dodecanoyl-ACP -> H2O + 10-methyl-trans-dodec-2-enoyl-ACP  (cytosol)

119. 10-methyl-trans-dodec-2-enoyl-ACP:NAD+ oxidoreductase (A-specific) (rxn05436_c0), EC 1.3.1.0
   NADH + H+ + 10-methyl-trans-dodec-2-enoyl-ACP -> NAD + 10-methyl-dodecanoyl-ACP  (cytosol)
   Genes: ANAE109_RS16695 and ANAE109_RS18435

120. 10-methyl-dodecanoyl-ACP:malonyl-[acyl-carrier-protein] C-acyltransferase (decarboxylating) (rxn05375_c0), EC 2.3.1.0
   Malonyl-acyl-carrierprotein- + 10-methyl-dodecanoyl-ACP -> CO2 + ACP + 12-methyl-3-oxo-tetra-decanoyl-ACP  (cytosol)
   Genes: ANAE109_RS14040 and ANAE109_RS00025 and ANAE109_RS14020

121. 12-methyl-3-oxo-tetra-decanoyl-ACP:NADP+ oxidoreductase (rxn05376_c0), EC 1.1.1.0
   NADPH + H+ + 12-methyl-3-oxo-tetra-decanoyl-ACP <-> NADP + 12-methyl-3-hydroxy-tetra-decanoyl-ACP  (cytosol)
   Genes: ANAE109_RS03030 and ANAE109_RS13050 and ANAE109_RS16810 and ANAE109_RS08325 and ANAE109_RS18490 and ANAE109_RS14030 and ANAE109_RS22605

122. 12-methyl-3-hydroxy-tetra-decanoyl-ACP hydro-lyase (rxn05377_c0), EC 4.2.1.0
   12-methyl-3-hydroxy-tetra-decanoyl-ACP -> H2O + 12-methyl-trans-tetra-dec-2-enoyl-ACP  (cytosol)

123. 12-methyl-trans-tetra-dec-2-enoyl-ACP:NAD+ oxidoreductase (A-specific) (rxn05437_c0), EC 1.3.1.0
   NADH + H+ + 12-methyl-trans-tetra-dec-2-enoyl-ACP -> NAD + 12-methyl-tetra-decanoyl-ACP  (cytosol)
   Genes: ANAE109_RS16695 and ANAE109_RS18435

124. 12-methyl-tetra-decanoyl-ACP:malonyl-[acyl-carrier-protein] C-acyltransferase (decarboxylating) (rxn05379_c0), EC 2.3.1.0
   Malonyl-acyl-carrierprotein- + 12-methyl-tetra-decanoyl-ACP -> CO2 + ACP + 14-methyl-3-oxo-hexa-decanoyl-ACP  (cytosol)
   Genes: ANAE109_RS14040 and ANAE109_RS00025 and ANAE109_RS14020

125. 14-methyl-3-oxo-hexa-decanoyl-ACP:NADP+ oxidoreductase (rxn05380_c0), EC 1.1.1.0
   NADPH + H+ + 14-methyl-3-oxo-hexa-decanoyl-ACP <-> NADP + 14-methyl-3-hydroxy-hexa-decanoyl-ACP  (cytosol)
   Genes: ANAE109_RS03030 and ANAE109_RS13050 and ANAE109_RS16810 and ANAE109_RS08325 and ANAE109_RS18490 and ANAE109_RS14030 and ANAE109_RS22605

126. 14-methyl-3-hydroxy-hexa-decanoyl-ACP hydro-lyase (rxn05381_c0), EC 4.2.1.0
   14-methyl-3-hydroxy-hexa-decanoyl-ACP -> H2O + 14-methyl-trans-hexa-dec-2-enoyl-ACP  (cytosol)

127. 14-methyl-trans-hexa-dec-2-enoyl-ACP:NAD+ oxidoreductase (A-specific) (rxn05438_c0), EC 1.3.1.0
   NADH + H+ + 14-methyl-trans-hexa-dec-2-enoyl-ACP -> NAD + 14-methyl-hexa-decanoyl-ACP  (cytosol)
   Genes: ANAE109_RS16695 and ANAE109_RS18435

128. anteisoheptadecanoyl-lipoteichoic acid synthesis (n=24), linked, N-acetylglucosamine substituted (rxn10311_c0), EC 2.7.8.-
   24 UDP-N-acetylglucosamine + Anteisoheptadecanoyllipoteichoic acid (n=24), linked, unsubstituted <-> 24 UDP + Anteisoheptadecanoyllipoteichoic acid (n=24), linked, N-acetyl-D-glucosamine  (cytosol)
   Genes: ANAE109_RS22750

129. citrate hydroxymutase (rxn00973_c0), EC 4.2.1.3
   Citrate <-> Isocitrate  (cytosol)
   Genes: ANAE109_RS19460 and ANAE109_RS06360

130. DNA replication (rxn13783_c0)
   -> DNA replication  (cytosol)
   Genes: ANAE109_RS10810 and ANAE109_RS03900 and ANAE109_RS00510 and ANAE109_RS03950 and ANAE109_RS01090 and ANAE109_RS13125 and ANAE109_RS16660 and ANAE109_RS22085 and ANAE109_RS13810 and ANAE109_RS14505 and ANAE109_RS00020 and ANAE109_RS12960 and ANAE109_RS00010 and ANAE109_RS02080 and ANAE109_RS19300 and ANAE109_RS09915 and ANAE109_RS03765 and ANAE109_RS03685 and ANAE109_RS17410 and ANAE109_RS23040 and ANAE109_RS00005 and ANAE109_RS20155 and ANAE109_RS04955 and ANAE109_RS12550 and ANAE109_RS18235 and ANAE109_RS12545 and ANAE109_RS17675 and ANAE109_RS10815

131. rxn12008 (rxn12008_c0), EC 2.5.1.-
   Isopentenyldiphosphate + all-trans-Heptaprenyl diphosphate -> PPi + H+ + Farnesylfarnesylgeraniol  (cytosol)
   Genes: ANAE109_RS21530

132. aminopeptidase (rxn12637_c0), EC 3.4.13.18
   H2O + gly-asp-L <-> Glycine + L-Aspartate  (cytosol)
   Genes: (ANAE109_RS09855 and ANAE109_RS12420) or ANAE109_RS01665 or ANAE109_RS22505 or ANAE109_RS12380 or ANAE109_RS08885 or ANAE109_RS07655 or ANAE109_RS07655

133. Gly-Phe aminopeptidase (rxn12846_c0), EC 3.4.11.2
   H2O + Gly-Phe <-> Glycine + L-Phenylalanine  (cytosol)
   Genes: (ANAE109_RS09855 and ANAE109_RS12420) or ANAE109_RS01665 or ANAE109_RS22505 or ANAE109_RS12380 or ANAE109_RS08885 or ANAE109_RS07655 or ANAE109_RS07655

134. aminopeptidase (rxn12641_c0), EC 3.4.13.18
   H2O + L-alanylglycine <-> Glycine + L-Alanine  (cytosol)
   Genes: (ANAE109_RS09855 and ANAE109_RS12420) or ANAE109_RS01665 or ANAE109_RS22505 or ANAE109_RS12380 or ANAE109_RS08885 or ANAE109_RS07655 or ANAE109_RS07655

135. Gly-Try aminopeptidase (rxn12847_c0), EC 3.4.11.2
   H2O + Gly-Tyr <-> Glycine + L-Tyrosine  (cytosol)
   Genes: (ANAE109_RS09855 and ANAE109_RS12420) or ANAE109_RS01665 or ANAE109_RS22505 or ANAE109_RS12380 or ANAE109_RS08885 or ANAE109_RS07655 or ANAE109_RS07655

136. aminopeptidase (rxn12646_c0), EC 3.4.13.18
   H2O + Gly-Gln <-> Glycine + L-Glutamine  (cytosol)
   Genes: (ANAE109_RS09855 and ANAE109_RS12420) or ANAE109_RS01665 or ANAE109_RS22505 or ANAE109_RS12380 or ANAE109_RS08885 or ANAE109_RS07655 or ANAE109_RS07655

137. Gly-Cys aminopeptidase (rxn12844_c0), EC 3.4.11.2
   H2O + Gly-Cys <-> Glycine + L-Cysteine  (cytosol)
   Genes: (ANAE109_RS09855 and ANAE109_RS12420) or ANAE109_RS01665 or ANAE109_RS22505 or ANAE109_RS12380 or ANAE109_RS08885 or ANAE109_RS07655 or ANAE109_RS07655

138. methionyl aminopeptidase (rxn12634_c0)
   H2O + gly-glu-L <-> L-Glutamate + Glycine  (cytosol)
   Genes: (ANAE109_RS09855 and ANAE109_RS12420) or ANAE109_RS01665 or ANAE109_RS22505 or ANAE109_RS12380 or ANAE109_RS08885 or ANAE109_RS07655 or ANAE109_RS07655

139. 10-Formyltetrahydrofolate:L-glutamate ligase (ADP-forming) (rxn01210_c0), EC 6.3.2.12, 6.3.2.17
   ATP + L-Glutamate + 10-Formyltetrahydrofolate -> ADP + Phosphate + H+ + 10-Formyl-THF-L-glutamate  (cytosol)
   Genes: ANAE109_RS12845

140. methionyl aminopeptidase (rxn12640_c0)
   H2O + ala-L-glu-L <-> L-Glutamate + L-Alanine  (cytosol)
   Genes: (ANAE109_RS09855 and ANAE109_RS12420) or ANAE109_RS01665 or ANAE109_RS22505 or ANAE109_RS12380 or ANAE109_RS08885 or ANAE109_RS07655 or ANAE109_RS07655

141. 4-Hydroxy-L-glutamate:2-oxoglutarate aminotransferase (rxn02339_c0), EC 2.6.1.23
   2-Oxoglutarate + 4-Hydroxy-L-glutamate <-> L-Glutamate + 4-Hydroxy-2-oxoglutarate  (cytosol)
   Genes: ANAE109_RS22195 and ANAE109_RS10595 and ANAE109_RS05235 and ANAE109_RS10540 and ANAE109_RS17495

142. gamma-glutamyltranspeptidase family protein (rxn02792_c0), EC 2.3.2.2
   L-Glutamate + H+ + L-3-Cyanoalanine -> H2O + CO2 + gamma-Glutamyl-3-aminopropiononitrile  (cytosol)
   Genes: ANAE109_RS02370

143. methionyl aminopeptidase (rxn12644_c0)
   H2O + ala-L-Thr-L <-> L-Alanine + L-Threonine  (cytosol)
   Genes: (ANAE109_RS09855 and ANAE109_RS12420) or ANAE109_RS01665 or ANAE109_RS22505 or ANAE109_RS12380 or ANAE109_RS08885 or ANAE109_RS07655 or ANAE109_RS07655

144. aminopeptidase (rxn12639_c0), EC 3.4.13.18
   H2O + Ala-Gln <-> L-Alanine + L-Glutamine  (cytosol)
   Genes: (ANAE109_RS09855 and ANAE109_RS12420) or ANAE109_RS01665 or ANAE109_RS22505 or ANAE109_RS12380 or ANAE109_RS08885 or ANAE109_RS07655 or ANAE109_RS07655

145. aminopeptidase (rxn12633_c0), EC 3.4.13.18
   H2O + ala-L-asp-L <-> L-Alanine + L-Aspartate  (cytosol)
   Genes: (ANAE109_RS09855 and ANAE109_RS12420) or ANAE109_RS01665 or ANAE109_RS22505 or ANAE109_RS12380 or ANAE109_RS08885 or ANAE109_RS07655 or ANAE109_RS07655

146. aminopeptidase (rxn12642_c0), EC 3.4.13.18
   H2O + Ala-His <-> L-Alanine + L-Histidine  (cytosol)
   Genes: (ANAE109_RS09855 and ANAE109_RS12420) or ANAE109_RS01665 or ANAE109_RS22505 or ANAE109_RS12380 or ANAE109_RS08885 or ANAE109_RS07655 or ANAE109_RS07655

147. methionyl aminopeptidase (rxn12636_c0)
   H2O + H+ + met-L-ala-L <-> L-Alanine + L-Methionine  (cytosol)
   Genes: (ANAE109_RS09855 and ANAE109_RS12420) or ANAE109_RS01665 or ANAE109_RS22505 or ANAE109_RS12380 or ANAE109_RS08885 or ANAE109_RS07655 or ANAE109_RS07655

148. aminopeptidase (rxn12635_c0), EC 3.4.13.18
   H2O + Gly-Met <-> Glycine + L-Methionine  (cytosol)
   Genes: (ANAE109_RS09855 and ANAE109_RS12420) or ANAE109_RS01665 or ANAE109_RS22505 or ANAE109_RS12380 or ANAE109_RS08885 or ANAE109_RS07655 or ANAE109_RS07655

149. Gly-Leu aminopeptidase (rxn12845_c0), EC 3.4.11.2
   H2O + Gly-Leu <-> Glycine + L-Leucine  (cytosol)
   Genes: (ANAE109_RS09855 and ANAE109_RS12420) or ANAE109_RS01665 or ANAE109_RS22505 or ANAE109_RS12380 or ANAE109_RS08885 or ANAE109_RS07655 or ANAE109_RS07655

150. methionyl aminopeptidase (rxn12645_c0)
   H2O + gly-asn-L <-> Glycine + L-Asparagine  (cytosol)
   Genes: (ANAE109_RS09855 and ANAE109_RS12420) or ANAE109_RS01665 or ANAE109_RS22505 or ANAE109_RS12380 or ANAE109_RS08885 or ANAE109_RS07655 or ANAE109_RS07655

151. NAD kinase (dTTP) (rxn10060_c0), EC 2.7.1.23
   NAD + TTP <-> NADP + H+ + dTDP  (cytosol)
   Genes: ANAE109_RS03975

152. palmitoyl-lipoteichoic acid synthesis (n=24), linked, N-acetylglucosamine substituted (rxn10307_c0), EC 2.7.8.-
   24 UDP-N-acetylglucosamine + Palmitoyllipoteichoic acid (n=24), linked, unsubstituted <-> 24 UDP + Palmitoyllipoteichoic acid (n=24), linked, N-acetyl-D-glucosamine  (cytosol)
   Genes: ANAE109_RS22750

153. methionyl aminopeptidase (rxn12638_c0)
   H2O + gly-pro-L -> Glycine + L-Proline  (cytosol)
   Genes: (ANAE109_RS09855 and ANAE109_RS12420) or ANAE109_RS01665 or ANAE109_RS22505 or ANAE109_RS12380 or ANAE109_RS08885 or ANAE109_RS07655 or ANAE109_RS07655

154. (S)-2-methylbutanoyl-CoA:oxygen 2,3-oxidoreductase (rxn02268_c0), EC 1.3.99.2
   O2 + 2 2-Methylbutyryl-CoA -> 2 H2O + 2 Tiglyl-CoA  (cytosol)
   Genes: ANAE109_RS14740 and ANAE109_RS21960 and ANAE109_RS14860 and ANAE109_RS10895 and ANAE109_RS10890 and ANAE109_RS11025 and ANAE109_RS12390

155. FACOAL150(anteiso) (rxn05248_c0), EC 6.2.1.3
   ATP + CoA + fa4 -> PPi + AMP + fa4coa  (cytosol)
   Genes: ANAE109_RS21470 and ANAE109_RS07690 and ANAE109_RS07780 and ANAE109_RS15300 and ANAE109_RS12245 and ANAE109_RS08395 and ANAE109_RS06345 and ANAE109_RS04950

156. anteisopentadecanoyl-lipoteichoic acid synthesis (n=24), linked, N-acetylglucosamine substituted (rxn10314_c0), EC 2.7.8.-
   24 UDP-N-acetylglucosamine + Anteisopentadecanoyllipoteichoic acid (n=24), linked, unsubstituted <-> 24 UDP + Anteisopentadecanoyllipoteichoic acid (n=24), linked, N-acetyl-D-glucosamine  (cytosol)
   Genes: ANAE109_RS22750

157. NCAIR synthetase and NCAIR mutase (rxn05229_c0)
   ATP + H2CO3 + AIR -> ADP + Phosphate + H+ + 5'-Phosphoribosyl-4-carboxy-5-aminoimidazole  (cytosol)
   Genes: ANAE109_RS07135

158. 14-methyl-trans-pentadec-2-enoyl-ACP:NAD+ oxidoreductase (A-specific) (rxn05450_c0), EC 1.3.1.0
   NADH + H+ + 14-methyl-trans-pentadec-2-enoyl-ACP -> NAD + 14-methyl-pentadecanoyl-ACP  (cytosol)
   Genes: ANAE109_RS16695 and ANAE109_RS18435

159. 4-amino-5-hydroxymethyl-2-methylpyrimidine synthetase (rxn09997_c0)
   H2O + AIR <-> 0.5 O2 + Phosphate + H+ + Glycolaldehyde + Toxopyrimidine  (cytosol)
   Genes: ANAE109_RS11045

160. Acetyl-CoA:carbon-dioxide ligase (ADP-forming) (rxn06673_c0), EC 6.4.1.2
   Acetyl-CoA + Carboxybiotin-carboxyl-carrier protein -> Malonyl-CoA + Holo-[carboxylase]  (cytosol)
   Genes: ANAE109_RS12850 and ANAE109_RS11810 and ANAE109_RS01385

161. 10-methyl-trans-undec-2-enoyl-ACP:NAD+ oxidoreductase (A-specific) (rxn05448_c0), EC 1.3.1.0
   NADH + H+ + 10-methyl-trans-undec-2-enoyl-ACP -> NAD + 10-methyl-undecanoyl-ACP  (cytosol)
   Genes: ANAE109_RS16695 and ANAE109_RS18435

162. 10-methyl-undecanoyl-ACP:malonyl-[acyl-carrier-protein] C-acyltransferase (decarboxylating) (rxn05425_c0), EC 2.3.1.0
   Malonyl-acyl-carrierprotein- + 10-methyl-undecanoyl-ACP -> CO2 + ACP + 12-methyl-3-oxo-tridecanoyl-ACP  (cytosol)
   Genes: ANAE109_RS14040 and ANAE109_RS00025 and ANAE109_RS14020

163. 12-methyl-3-oxo-tridecanoyl-ACP:NADP+ oxidoreductase (rxn05426_c0), EC 1.1.1.0
   NADPH + H+ + 12-methyl-3-oxo-tridecanoyl-ACP <-> NADP + 12-methyl-3-hydroxy-tridecanoyl-ACP  (cytosol)
   Genes: ANAE109_RS03030 and ANAE109_RS13050 and ANAE109_RS16810 and ANAE109_RS08325 and ANAE109_RS18490 and ANAE109_RS14030 and ANAE109_RS22605

164. 6-methyl-trans-hept-2-enoyl-ACP:NAD+ oxidoreductase (A-specific) (rxn05446_c0), EC 1.3.1.0
   NADH + H+ + 6-methyl-trans-hept-2-enoyl-ACP -> NAD + 6-methyl-heptanoyl-ACP  (cytosol)
   Genes: ANAE109_RS16695 and ANAE109_RS18435

165. 6-methyl-heptanoyl-ACP:malonyl-[acyl-carrier-protein] C-acyltransferase (decarboxylating) (rxn05417_c0), EC 2.3.1.0
   Malonyl-acyl-carrierprotein- + 6-methyl-heptanoyl-ACP -> CO2 + ACP + 8-methyl-3-oxo-nonanoyl-ACP  (cytosol)
   Genes: ANAE109_RS14040 and ANAE109_RS00025 and ANAE109_RS14020

166. 8-methyl-3-oxo-nonanoyl-ACP:NADP+ oxidoreductase (rxn05418_c0), EC 1.1.1.0
   NADPH + H+ + 8-methyl-3-oxo-nonanoyl-ACP <-> NADP + 8-methyl-3-hydroxy-nonanoyl-ACP  (cytosol)
   Genes: ANAE109_RS03030 and ANAE109_RS13050 and ANAE109_RS16810 and ANAE109_RS08325 and ANAE109_RS18490 and ANAE109_RS14030 and ANAE109_RS22605

167. guanylate kinase (GMP:dATP) (rxn09562_c0)
   H+ + dATP + GMP <-> GDP + dADP  (cytosol)
   Genes: ANAE109_RS13185

168. RNA transcription (rxn13784_c0)
   -> RNA transcription  (cytosol)
   Genes: ANAE109_RS19575 and ANAE109_RS11320 and ANAE109_RS12030 and ANAE109_RS09905 and ANAE109_RS05795 and ANAE109_RS03905 and ANAE109_RS11315 and ANAE109_RS11005 and ANAE109_RS09875 and ANAE109_RS23120

169. Ferrocytochrome-c:oxygen oxidoreductase (rxn00058_c0), EC 1.7.2.1, 1.9.3.1
   O2 + 4 H+ + 4 Cytochrome c2+ <-> 2 H2O + 4 Cytochrome c3+  (cytosol)
   Genes: (ANAE109_RS14665 and ANAE109_RS04340) or (ANAE109_RS04345 and ANAE109_RS14660) or ANAE109_RS14680 or ANAE109_RS04355 or ANAE109_RS06200 or ANAE109_RS06195 or (ANAE109_RS04350 and ANAE109_RS23525)

170. aldehyde dehydrogenase (aminoacetaldehyde, NAD) (rxn05735_c0)
   H2O + NAD + Aminoacetaldehyde -> NADH + Glycine + 2 H+  (cytosol)
   Genes: ANAE109_RS06045

171. aminopeptidase (rxn12643_c0), EC 3.4.13.18
   H2O + Ala-Leu -> L-Alanine + L-Leucine  (cytosol)
   Genes: (ANAE109_RS09855 and ANAE109_RS12420) or ANAE109_RS01665 or ANAE109_RS22505 or ANAE109_RS12380 or ANAE109_RS08885 or ANAE109_RS07655 or ANAE109_RS07655

172. FACOAL170(anteiso) (rxn05251_c0), EC 6.2.1.3
   ATP + CoA + fa12 -> PPi + AMP + fa12coa  (cytosol)
   Genes: ANAE109_RS21470 and ANAE109_RS07690 and ANAE109_RS07780 and ANAE109_RS15300 and ANAE109_RS12245 and ANAE109_RS08395 and ANAE109_RS06345 and ANAE109_RS04950

173. Protein biosynthesis (rxn13782_c0)
   -> Protein biosynthesis  (cytosol)
   Genes: ANAE109_RS09870 and ANAE109_RS12590 and ANAE109_RS20045 and ANAE109_RS00070 and ANAE109_RS06780 and ANAE109_RS00630 and ANAE109_RS11360 and ANAE109_RS05570 and ANAE109_RS09600 and ANAE109_RS14050 and ANAE109_RS12540 and ANAE109_RS11330 and ANAE109_RS09795 and ANAE109_RS11325 and ANAE109_RS23125 and ANAE109_RS22260 and ANAE109_RS09810 and ANAE109_RS09780 and ANAE109_RS09835 and ANAE109_RS09760 and ANAE109_RS07525 and ANAE109_RS20410 and ANAE109_RS09550 and ANAE109_RS06435 and ANAE109_RS09790 and ANAE109_RS22270 and ANAE109_RS05685 and ANAE109_RS11335 and ANAE109_RS09725 and ANAE109_RS09595 and ANAE109_RS09880 and ANAE109_RS15890 and ANAE109_RS13945 and ANAE109_RS00625 and ANAE109_RS17660 and ANAE109_RS11960 and ANAE109_RS09910 and ANAE109_RS11695 and ANAE109_RS09825 and ANAE109_RS22275 and ANAE109_RS09840 and ANAE109_RS09800 and ANAE109_RS09830 and ANAE109_RS09815 and ANAE109_RS09730 and ANAE109_RS02290 and ANAE109_RS03890 and ANAE109_RS09890 and ANAE109_RS22215 and ANAE109_RS09865 and ANAE109_RS09605 and ANAE109_RS09820 and ANAE109_RS09860 and ANAE109_RS12595 and ANAE109_RS10805 and ANAE109_RS12775 and ANAE109_RS09430 and ANAE109_RS22220 and ANAE109_RS09755 and ANAE109_RS09805 and ANAE109_RS09765 and ANAE109_RS17655 and ANAE109_RS11820 and ANAE109_RS05820 and ANAE109_RS03755 and ANAE109_RS13940 and ANAE109_RS09775 and ANAE109_RS09745 and ANAE109_RS13930 and ANAE109_RS09750 and ANAE109_RS01505 and ANAE109_RS09770 and ANAE109_RS00620 and ANAE109_RS12870 and ANAE109_RS09590

174. 2-Acetolactate methylmutase (rxn02187_c0), EC 5.4.99.3
   ALCTT <-> 2-Oxo-3-hydroxyisovalerate  (cytosol)
   Genes: ANAE109_RS09580

175. 3-Oxooctodecanoyl-ACP:malonyl-[acyl-carrier-protein] C-acyltransferase (decarboxylating) (rxn05460_c0), EC 2.3.1.0
   hexadecanoyl-acp + Malonyl-acyl-carrierprotein- -> CO2 + ACP + 3-Oxooctodecanoyl-ACP  (cytosol)
   Genes: ANAE109_RS14040 and ANAE109_RS00025 and ANAE109_RS14020

176. 3-Hydroxyoctodecanoyl-ACP:NADP+ oxidoreductase (rxn05461_c0), EC 1.1.1.0
   NADPH + H+ + 3-Oxooctodecanoyl-ACP <-> NADP + 3-Hydroxyoctodecanoyl-ACP  (cytosol)
   Genes: ANAE109_RS03030 and ANAE109_RS13050 and ANAE109_RS16810 and ANAE109_RS08325 and ANAE109_RS18490 and ANAE109_RS14030 and ANAE109_RS22605

177. isopentadecanoyl-lipoteichoic acid synthesis (n=24), linked, N-acetylglucosamine substituted (rxn10313_c0), EC 2.7.8.-
   24 UDP-N-acetylglucosamine + Isopentadecanoyllipoteichoic acid (n=24), linked, unsubstituted <-> 24 UDP + Isopentadecanoyllipoteichoic acid (n=24), linked, N-acetyl-D-glucosamine  (cytosol)
   Genes: ANAE109_RS22750

178. rxn04132 (rxn04132_c0)
   H2O + 5-Hydroxyisourate -> CO2 + H+ + (R)-Allantoin  (cytosol)

179. D-mannose-6-phosphate aldose-ketose-isomerase (rxn00559_c0), EC 5.3.1.8
   D-mannose-6-phosphate <-> D-fructose-6-phosphate  (cytosol)
   Genes: ANAE109_RS11685

180. D-glucose-6-phosphate aldose-ketose-isomerase (rxn00558_c0), EC 5.3.1.9
   D-glucose-6-phosphate <-> D-fructose-6-phosphate  (cytosol)
   Genes: ANAE109_RS10640

181. isoheptadecanoyl-lipoteichoic acid synthesis (n=24), linked, N-acetylglucosamine substituted (rxn10310_c0), EC 2.7.8.-
   24 UDP-N-acetylglucosamine + Isoheptadecanoyllipoteichoic acid (n=24), linked, unsubstituted <-> 24 UDP + Isoheptadecanoyllipoteichoic acid (n=24), linked, N-acetyl-D-glucosamine  (cytosol)
   Genes: ANAE109_RS22750

182. FACOAL140(ISO) (rxn05247_c0), EC 6.2.1.3
   ATP + CoA + fa1 -> PPi + AMP + fa1coa  (cytosol)
   Genes: ANAE109_RS21470 and ANAE109_RS07690 and ANAE109_RS07780 and ANAE109_RS15300 and ANAE109_RS12245 and ANAE109_RS08395 and ANAE109_RS06345 and ANAE109_RS04950

183. beta-glucosidase (methyl-alpha-D-glucoside) (rxn09978_c0), EC 3.2.1.21
   H2O + alpha-Methyl-D-glucoside <-> D-Glucose + Methanol  (cytosol)
   Genes: ANAE109_RS16755

184. beta-glucosidase (rxn09979_c0), EC 3.2.1.21
   H2O + beta-Methylglucoside <-> D-Glucose + Methanol  (cytosol)
   Genes: ANAE109_RS16755

185. Nitrous-oxide:(acceptor) oxidoreductase (NO-forming) (rxn11932_c0), EC 1.7.99.7
   Quinol + 2 NO <-> H2O + Chinone + Nitrous oxide  (cytosol)
   Genes: ANAE109_RS19755 and ANAE109_RS12430

186. Nitrogen:(NAD) oxidoreductase (N2O-forming) (rxn11937_c0), EC 1.7.99.6
   NADH + H+ + Nitrous oxide -> H2O + NAD + N2  (cytosol)
   Genes: ANAE109_RS01240

187. 4-methyl-trans-pent-2-enoyl-ACP:NAD+ oxidoreductase (A-specific) (rxn05445_c0), EC 1.3.1.0
   NADH + H+ + 4-methyl-trans-pent-2-enoyl-ACP -> NAD + 4-methyl-pentanoyl-ACP  (cytosol)
   Genes: ANAE109_RS16695 and ANAE109_RS18435

188. 4-methyl-pentanoyl-ACP:malonyl-[acyl-carrier-protein] C-acyltransferase (decarboxylating) (rxn05413_c0), EC 2.3.1.0
   Malonyl-acyl-carrierprotein- + 4-methyl-pentanoyl-ACP -> CO2 + ACP + 6-methyl-3-oxo-heptanoyl-ACP  (cytosol)
   Genes: ANAE109_RS14040 and ANAE109_RS00025 and ANAE109_RS14020

189. 6-methyl-3-oxo-heptanoyl-ACP:NADP+ oxidoreductase (rxn05414_c0), EC 1.1.1.0
   NADPH + H+ + 6-methyl-3-oxo-heptanoyl-ACP <-> NADP + 6-methyl-3-hydroxy-heptanoyl-ACP  (cytosol)
   Genes: ANAE109_RS03030 and ANAE109_RS13050 and ANAE109_RS16810 and ANAE109_RS08325 and ANAE109_RS18490 and ANAE109_RS14030 and ANAE109_RS22605

190. 12-methyl-trans-tridec-2-enoyl-ACP:NAD+ oxidoreductase (A-specific) (rxn05449_c0), EC 1.3.1.0
   NADH + H+ + 12-methyl-trans-tridec-2-enoyl-ACP -> NAD + 12-methyl-tridecanoyl-ACP  (cytosol)
   Genes: ANAE109_RS16695 and ANAE109_RS18435

191. 12-methyl-tridecanoyl-ACP:malonyl-[acyl-carrier-protein] C-acyltransferase (decarboxylating) (rxn05429_c0), EC 2.3.1.0
   Malonyl-acyl-carrierprotein- + 12-methyl-tridecanoyl-ACP -> CO2 + ACP + 14-methyl-3-oxo-pentadecanoyl-ACP  (cytosol)
   Genes: ANAE109_RS14040 and ANAE109_RS00025 and ANAE109_RS14020

192. 14-methyl-3-oxo-pentadecanoyl-ACP:NADP+ oxidoreductase (rxn05430_c0), EC 1.1.1.0
   NADPH + H+ + 14-methyl-3-oxo-pentadecanoyl-ACP <-> NADP + 14-methyl-3-hydroxy-pentadecanoyl-ACP  (cytosol)
   Genes: ANAE109_RS03030 and ANAE109_RS13050 and ANAE109_RS16810 and ANAE109_RS08325 and ANAE109_RS18490 and ANAE109_RS14030 and ANAE109_RS22605

193. Glycerone phosphate phosphohydrolase (alkaline optimum) (rxn00743_c0), EC 3.1.3.1, 3.1.3.2
   H2O + Glycerone-phosphate -> Phosphate + Glycerone  (cytosol)
   Genes: ANAE109_RS14990

194. glycerol-3-phosphate: acyl-coa acyltransferase (16:0) (rxn10202_c0), EC 2.3.1.15
   H+ + Glycerol-3-phosphate + Palmitoyl-CoA -> CoA + 1-hexadecanoyl-sn-glycerol 3-phosphate  (cytosol)
   Genes: ANAE109_RS12675 or (ANAE109_RS14045 and ANAE109_RS22295)

195. palmitoyl-1-acylglycerol-3-phosphate O-acyltransferase (rxn10211_c0), EC 2.3.1.51
   Palmitoyl-CoA + 1-hexadecanoyl-sn-glycerol 3-phosphate -> CoA + 1,2-dihexadecanoyl-sn-glycerol 3-phosphate  (cytosol)
   Genes: ANAE109_RS11275 and ANAE109_RS01410 and ANAE109_RS02595

196. 4a-hydroxytetrahydrobiopterin hydro-lyase (rxn03236_c0), EC 4.2.1.96
   4a-Hydroxytetrahydrobiopterin <-> H2O + Dihydrobiopterin  (cytosol)
   Genes: ANAE109_RS02040

197. FACOAL170(ISO) (rxn05252_c0), EC 6.2.1.3
   ATP + CoA + fa11 -> PPi + AMP + fa11coa  (cytosol)
   Genes: ANAE109_RS21470 and ANAE109_RS07690 and ANAE109_RS07780 and ANAE109_RS15300 and ANAE109_RS12245 and ANAE109_RS08395 and ANAE109_RS06345 and ANAE109_RS04950

198. stearoyl-lipoteichoic acid synthesis (n=24), linked, N-acetylglucosamine substituted (rxn10309_c0), EC 2.7.8.-
   24 UDP-N-acetylglucosamine + Stearoyllipoteichoic acid (n=24), linked, unsubstituted <-> 24 UDP + Stearoyllipoteichoic acid (n=24), linked, N-acetyl-D-glucosamine  (cytosol)
   Genes: ANAE109_RS22750

199. FACOAL150(ISO) (rxn05249_c0), EC 6.2.1.3
   ATP + CoA + fa3 -> PPi + AMP + fa3coa  (cytosol)
   Genes: ANAE109_RS21470 and ANAE109_RS07690 and ANAE109_RS07780 and ANAE109_RS15300 and ANAE109_RS12245 and ANAE109_RS08395 and ANAE109_RS06345 and ANAE109_RS04950

200. Dihydrolipoamide:NAD+ oxidoreductase (rxn01241_c0), EC 1.8.1.4
   NAD + Dihydrolipoamide <-> NADH + H+ + Lipoamide  (cytosol)
   Genes: ANAE109_RS10175

201. isohexadecanoyl-lipoteichoic acid synthesis (n=24), linked, N-acetylglucosamine substituted (rxn10315_c0), EC 2.7.8.-
   24 UDP-N-acetylglucosamine + Isohexadecanoyllipoteichoic acid (n=24), linked, unsubstituted <-> 24 UDP + Isohexadecanoyllipoteichoic acid (n=24), linked, N-acetyl-D-glucosamine  (cytosol)
   Genes: ANAE109_RS22750

202. 8-methyl-trans-non-2-enoyl-ACP:NAD+ oxidoreductase (A-specific) (rxn05447_c0), EC 1.3.1.0
   NADH + H+ + 8-methyl-trans-non-2-enoyl-ACP -> NAD + 8-methyl-nonanoyl-ACP  (cytosol)
   Genes: ANAE109_RS16695 and ANAE109_RS18435

203. 8-methyl-nonanoyl-ACP:malonyl-[acyl-carrier-protein] C-acyltransferase (decarboxylating) (rxn05421_c0), EC 2.3.1.0
   Malonyl-acyl-carrierprotein- + 8-methyl-nonanoyl-ACP -> CO2 + ACP + 10-methyl-3-oxo-undecanoyl-ACP  (cytosol)
   Genes: ANAE109_RS14040 and ANAE109_RS00025 and ANAE109_RS14020

204. 10-methyl-3-oxo-undecanoyl-ACP:NADP+ oxidoreductase (rxn05422_c0), EC 1.1.1.0
   NADPH + H+ + 10-methyl-3-oxo-undecanoyl-ACP <-> NADP + 10-methyl-3-hydroxy-undecanoyl-ACP  (cytosol)
   Genes: ANAE109_RS03030 and ANAE109_RS13050 and ANAE109_RS16810 and ANAE109_RS08325 and ANAE109_RS18490 and ANAE109_RS14030 and ANAE109_RS22605

205. 1,4-alpha-glucan-branching enzyme (rxn05740_c0)
   Phosphate + Glycogen <-> Glucose-1-phosphate + glycogen(n-1)  (cytosol)
   Genes: ANAE109_RS04700

206. rxn04133 (rxn04133_c0)
   H2O + 5-Hydroxyisourate -> CO2 + H+ + Allantoin  (cytosol)

207. Acetamide amidohydrolase (rxn00231_c0), EC 3.5.1.4
   H2O + Acetamide -> NH3 + Acetate  (cytosol)
   Genes: ANAE109_RS18970

208. myristoyl-lipoteichoic acid synthesis (n=24), linked, N-acetylglucosamine substituted (rxn10308_c0), EC 2.7.8.-
   24 UDP-N-acetylglucosamine + Myristoyllipoteichoic acid (n=24), linked, unsubstituted <-> 24 UDP + Myristoyllipoteichoic acid (n=24), linked, N-acetyl-D-glucosamine  (cytosol)
   Genes: ANAE109_RS22750

209. protein-dithiol:NADP+ oxidoreductase (rxn06526_c0), EC 1.8.1.8
   NADP + Protein dithiol <-> NADPH + H+ + Protein disulfide  (cytosol)
   Genes: ANAE109_RS03270

210. trans-Octodec-2-enoyl-ACP:NAD+ oxidoreductase (A-specific) (rxn05464_c0), EC 1.3.1.0
   NADH + H+ + trans-Octodec-2-enoyl-ACP -> NAD + Octodecanoyl-ACP  (cytosol)
   Genes: ANAE109_RS16695 and ANAE109_RS18435

211. 2-Methylpropanoyl-CoA:oxygen 2,3-oxidoreductase (rxn01923_c0), EC 1.3.99.2
   O2 + 2 Isobutyryl-CoA -> 2 H2O + 2 Methacrylyl-CoA  (cytosol)
   Genes: ANAE109_RS14740 and ANAE109_RS21960 and ANAE109_RS14860 and ANAE109_RS10895 and ANAE109_RS10890 and ANAE109_RS11025 and ANAE109_RS12390

212. isotetradecanoyl-lipoteichoic acid synthesis (n=24), linked, N-acetylglucosamine substituted (rxn10312_c0), EC 2.7.8.-
   24 UDP-N-acetylglucosamine + Isotetradecanoyllipoteichoic acid (n=24), linked, unsubstituted <-> 24 UDP + Isotetradecanoyllipoteichoic acid (n=24), linked, N-acetyl-D-glucosamine  (cytosol)
   Genes: ANAE109_RS22750

213. 2-octaprenylphenol hydroxylase (rxn12225_c0)
   O2 + 2 2-Octaprenylphenol -> 2 2-Octaprenyl-6-hydroxyphenol  (cytosol)

214. menaquinone biosynthesis protein-related (rxn04675_c0), EC 2.5.1.64, 4.1.1.71, 4.1.3.-
   2-Oxoglutarate + H+ + Isochorismate -> CO2 + Pyruvate + SHCHC  (cytosol)

215. pyruvate ferredoxin oxidoreductase (rxn05938_c0), EC 1.2.7.1
   CO2 + Acetyl-CoA + H+ + Reducedferredoxin <-> CoA + Pyruvate + Oxidizedferredoxin  (cytosol)
   Genes: ANAE109_RS01200

216. 2-Acetolactate pyruvate-lyase (carboxylating) (rxn02185_c0), EC 2.2.1.6
   TPP + ALCTT <-> Pyruvate + 2-Hydroxyethyl-ThPP  (cytosol)
   Genes: ANAE109_RS09570 and ANAE109_RS09575

217. (S)-2-Aceto-2-hydroxybutanoate pyruvate-lyase (carboxylating) (rxn03194_c0), EC 2.2.1.6
   2-Oxobutyrate + 2-Hydroxyethyl-ThPP <-> TPP + 2-Aceto-2-hydroxybutanoate  (cytosol)
   Genes: ANAE109_RS09570 and ANAE109_RS09575

218. sulphite reductase (rxn05902_c0), EC 1.8.7.1
   3 H2O + H2S + 3 Oxidizedferredoxin <-> 6 H+ + Sulfite + 3 Reducedferredoxin  (cytosol)
   Genes: ANAE109_RS18505 and ANAE109_RS22745

219. S-Adenosyl-L-methionine hydrolase (rxn00125_c0), EC 3.3.1.2
   H+ + 5-Methylthioadenosine + L-Homoserine -> H2O + S-Adenosyl-L-methionine  (cytosol)

220. Adenosine 3',5'-bisphosphate 3'-phosphohydrolase (rxn00137_c0), EC 3.1.3.7
   H2O + Adenosine 3-5-bisphosphate -> Phosphate + AMP  (cytosol)

221. 2-octaprenyl-6-methoxyphenol hydroxylase (rxn12224_c0)
   O2 + 2-Octaprenyl-6-methoxyphenol -> H2O + 2-Octaprenyl-6-methoxy-1,4-benzoquinone  (cytosol)

222. peptide-methionine:thioredoxin-disulfide S-oxidoreductase (rxn07438_c0), EC 1.8.4.12
   H2O + trdox + Peptide-L-methionine <-> trdrd + Peptide-L-methionine (R)-S-oxide  (cytosol)
   Genes: ANAE109_RS18625 and ANAE109_RS14245

223. hydrogen peroxide reductase (thioredoxin) (rxn09296_c0), EC 1.11.1.-
   H2O2 + trdrd -> 2 H2O + trdox  (cytosol)
   Genes: ANAE109_RS11230 and ANAE109_RS06985 and ANAE109_RS20720 and ANAE109_RS08045 and ANAE109_RS18715